Viral life cycle - HIV-1 - Marinimicrobium sp. C6131
KEGG pathway mke03250
Organism: Marinimicrobium sp. C6131 (Prokaryotes > Bacteria > other Gammaproteobacteria > Marinimicrobium)
The steps and any description are KEGG's general ones. This genome's genes are matched to them by orthology.
Class: Genetic Information Processing > Information processing in viruses

Genes:
  OOT55_06055: peptidylprolyl isomerase [K03767; EC 5.2.1.8]
